Psilocybe serbica v1.0 (Psiser1)
================================

Carbohydrate-active enzymes of this genome, by CAZy family (JGI protein ids).
Taxonomy ID: 797126
Lineage: cellular organisms; Eukaryota; Opisthokonta; Fungi; Dikarya; Basidiomycota; Agaricomycotina; Agaricomycetes; Agaricomycetidae; Agaricales; Agaricineae; Agrocybaceae; Psilocybe
PMID: 28763571
Glycoside Hydrolases (GH) in 243 proteins; GlycosylTransferases (GT) in 97 proteins; Polysaccharide Lyases (PL) in 14 proteins; Carbohydrate Esterases (CE) in 51 proteins; Auxiliary Activitys (AA) in 127 proteins; Carbohydrate-Binding Modules (CBM) in 81 proteins

GH1 (4): 86851; 47291; 66396; 93672
GH2 (2): 61214; 91200
GH3 (9): 97935; 45073; 82635; 89296; 73838; 57086; 83800; 82902; 53977
GH5 (25): 84049; 86579; 64094; 53610; 94903; 91972; 62466; 53696; 59491; 85942; 81475; 54051; 98493; 67683; 44669; 106105; 82476; 56917; 73444; 94902; 85100; 65428; 64747; 64267; 58705
GH6 (1): 85231
GH7 (2): 42894; 57443
GH7+CBM1 (5): 57433; 83389; 78490; 87891; 80895
GH10+CBM1 (1): 103111
GH10+GH10+GH10 (1): 50355
GH11+CBM1 (1): 63052
GH12 (1): 87905
GH13 (3): 50503; 85165; 54367
GH13+CBM20 (1): 80940
GH13+GH133 (1): 55878
GH13+GT5 (1): 74528
GH15 (1): 60525
GH15+CBM20 (3): 76833; 76832; 64020
GH16 (32): 56693; 64082; 89914; 30017; 102284; 66243; 51194; 58686; 82250; 86651; 55684; 89916; 91339; 65927; 42376; 79612; 89915; 85896; 64032; 88322; 64445; 89918; 71354; 90974; 102127; 16990; 84207; 94242; 102288; 59724; 106454; 87261
GH17 (6): 50046; 56056; 84351; 86618; 90836; 91669
GH18 (12): 98882; 41869; 94029; 90643; 96519; 44568; 79133; 44178; 50700; 98881; 62691; 87390
GH18+CBM5 (1): 66893
GH18+CBM5+CBM5 (1): 94030
GH18+GH18 (1): 72921
GH20 (2): 87166; 60389
GH23 (1): 90319
GH24 (2): 82460; 87879
GH25 (1): 66328
GH27 (3): 101913; 59929; 41735
GH27+CBMnc (1): 101009
GH28 (8): 84605; 43057; 61819; 78608; 90920; 41836; 71869; 88163
GH30 (2): 89431; 59122
GH31 (6): 107509; 103058; 64868; 42496; 97612; 53322
GH35 (4): 62095; 87145; 92692; 44586
GH37 (2): 95640; 87136
GH38 (1): 65621
GH43 (3): 59714; 101429; 58819
GH43+CBM35 (1): 49209
GH44 (2): 98094; 98093
GH45 (2): 8990; 99028
GH47 (8): 59922; 102400; 84542; 55089; 96803; 78196; 44339; 60530
GH51 (5): 64264; 88707; 47491; 93794; 94679
GH53 (2): 84698; 58606
GH55 (3): 66232; 55015; 66356
GH63 (1): 74323
GH71 (4): 51518; 101166; 59079; 81895
GH72+CBM43 (1): 49276
GH74+CBM1 (1): 49449
GH76 (1): 52192
GH78 (2): 56599; 106714
GH79 (10): 81173; 54022; 95691; 106840; 63265; 66164; 84882; 43243; 106841; 51511
GH85 (1): 92230
GH88 (1): 85908
GH92 (5): 42834; 60851; 45319; 82430; 103314
GH94 (2): 51568; 79510
GH95 (1): 66961
GH105 (2): 82850; 86601
GH114 (1): 44093
GH115 (1): 96566
GH125 (1): 43637
GH128 (5): 50252; 84359; 41251; 101254; 69053
GH131+CBM1 (1): 107358
GH152 (3): 88126; 61721; 78550
GH154 (1): 49738
GH195 (1): 85242
GHnc (9): 44165; 82429; 97155; 65067; 87339; 105075; 80443; 106043; 72021
GT1 (26): 92801; 92741; 92695; 92682; 40962; 73986; 42714; 92799; 69926; 92626; 92731; 87222; 92763; 107481; 92757; 104380; 92630; 62626; 12165; 92749; 47059; 92746; 98235; 69949; 39295; 45776
GT2 (12): 43083; 57254; 47577; 91052; 41440; 92916; 84443; 96944; 62192; 102694; 43706; 102894
GT3 (1): 64612
GT4 (4): 101098; 80557; 98325; 98212
GT8 (4): 54034; 85702; 49569; 87986
GT15 (6): 105714; 53815; 105021; 83709; 86054; 89219
GT17 (1): 42353
GT20 (3): 66185; 49921; 87812
GT21 (1): 84254
GT22 (3): 72075; 94951; 54762
GT24 (1): 58375
GT31 (5): 52539; 97340; 73498; 79159; 83981
GT32 (1): 91549
GT33 (1): 46762
GT35 (1): 89235
GT39 (5): 92247; 69616; 69628; 98857; 69621
GT48 (3): 103541; 78406; 54189
GT49 (1): 41479
GT50 (1): 86164
GT57 (2): 59529; 43834
GT58 (1): 54956
GT59 (1): 48421
GT66 (1): 88252
GT69 (1): 88039
GT76 (1): 90436
GT90 (3): 83293; 87924; 57164
GTnc (6): 62367; 87985; 79053; 85229; 105619; 56932
PL1 (1): 99394
PL4 (2): 89005; 60288
PL8 (2): 94251; 47970
PL14 (4): 53497; 75645; 54598; 42342
PL26 (1): 65261
PL35 (1): 49563
PL38 (2): 107186; 84091
PL42 (1): 60030
CE1 (2): 69528; 65227
CE1+CBM1 (3): 82514; 69527; 45194
CE3 (2): 76181; 57390
CE4 (17): 84696; 88965; 64649; 99057; 103480; 88110; 95376; 50831; 51820; 97732; 106526; 31051; 71013; 48847; 52133; 79186; 94151
CE5 (2): 87168; 98686
CE5+CBM1 (1): 89432
CE8 (5): 76601; 58911; 76602; 76604; 76603
CE9 (1): 82000
CE12 (3): 84319; 50568; 102442
CE15 (2): 83353; 83469
CE15+CBM1 (1): 89967
CE16 (4): 83349; 68631; 96449; 98746
CEnc (5): 45709; 89326; 101942; 87196; 53392
AA1 (17): 54693; 89764; 104122; 62242; 62709; 88234; 101757; 88307; 102581; 88329; 88335; 88462; 104123; 102611; 88373; 66677; 62457
AA2 (7): 92076; 93569; 92077; 96258; 104573; 106693; 91009
AA3 (57): 87610; 88363; 95545; 79348; 92251; 106768; 37889; 81825; 50643; 83351; 63100; 92242; 66043; 95938; 88369; 53524; 49203; 61021; 103084; 104290; 42641; 50836; 95278; 65315; 62579; 86226; 88359; 82007; 51642; 49198; 45934; 72253; 45765; 104416; 72042; 96012; 56623; 106767; 96901; 31177; 88994; 100879; 77711; 62554; 105720; 49346; 62152; 45076; 48461; 65057; 87938; 62596; 72255; 50324; 60712; 65029; 45619
AA3+CBM1 (3): 60612; 86704; 86675
AA5 (10): 80066; 85784; 88508; 60536; 104174; 66516; 63024; 42857; 58457; 45948
AA6 (3): 78930; 93579; 104134
AA7 (4): 88528; 66792; 57360; 85022
AA8+AA3 (1): 89525
AA9 (15): 77525; 67791; 45714; 78137; 99858; 87299; 60696; 106603; 90332; 89473; 77527; 88831; 99015; 87677; 95350
AA9+CBM1 (4): 89064; 70021; 76821; 76822
AA12 (1): 66647
AA13+CBM20 (1): 105856
AA14 (3): 54392; 56263; 89824
CBM1 (7): 103471; 90641; 84647; 103472; 92151; 69477; 88105
CBM1+CE16 (3): 84625; 93440; 89837
CBM1+GH10 (3): 84713; 74395; 97756
CBM1+GH3 (1): 49087
CBM1+GH5 (4): 49868; 105972; 85332; 105973
CBM1+GH6 (1): 53923
CBM1+GH62 (1): 106450
CBM13 (14): 65574; 65633; 65717; 105716; 105596; 64284; 49865; 66109; 64153; 41986; 77859; 56224; 53533; 90990
CBM18+CBM18+GH18 (1): 102463
CBM18+GH16 (1): 58190
CBM21 (2): 54819; 71862
CBM48 (1): 69190
CBM48+GH13 (1): 43440
CBM50 (2): 95074; 90778
CBM50+CBM50 (4): 92179; 45148; 103023; 89733
CBM50+CBM50+CBM50+CBM50 (1): 58725
CBM50+CBM50+CBM50+CBM50+CBM50+CBM50+CBM50 (1): 58905
CBM67+CBM67 (2): 105090; 75254